# Protein biosynthesis > translation initiation > mRNA loading > eIF-iso4F unwinding complex

Organism: Quercus lobata
Source: MapMan bin assignment (PLAZA 5.0)

Protein biosynthesis > translation initiation > mRNA loading > eIF-iso4F unwinding complex > component eIF-iso4E (1):
QL06p020774

Protein biosynthesis > translation initiation > mRNA loading > eIF-iso4F unwinding complex > component eIF-iso4G (6):
- LOC115977272 (eukaryotic translation initiation factor-like)
- EIFISO4G1 (MIF4G domain-containing protein / MA3 domain-containing protein)
- QL02p093563
- LOC115974832 (eukaryotic translation initiation factor-like)
- QL02p093542
- QL02p093571

Identifier: 17.4.2.4
Parent bin: Protein biosynthesis > translation initiation > mRNA loading
Child terms with annotated genes: Protein biosynthesis > translation initiation > mRNA loading > eIF-iso4F unwinding complex > component eIF-iso4E (1); Protein biosynthesis > translation initiation > mRNA loading > eIF-iso4F unwinding complex > component eIF-iso4G (6)
